Protoheme biosynthesis in Actinomadura hallensis

Class: Porphyrin-containing compound metabolism. Proteins placed by automatic annotation (unreviewed entries).

Member: coproporphyrinogen III oxidase (coproporphyrin-forming) (EC 1.3.3.15). Genes: FHX41_2010 (A0A543ICQ8)
  coproporphyrinogen III + 3 O2 = coproporphyrin III + 3 H2O2 [RHEA:43436]
Member: coproporphyrin ferrochelatase (EC 4.99.1.9). Genes: cpfC (FHX41_1863, A0A543ICC5)
  Fe-coproporphyrin III + 2 H(+) = coproporphyrin III + Fe(2+) [RHEA:49572]
